Organism: Sorghum bicolor
Source: MapMan bin assignment (PLAZA 5.0)

Genes assigned to this bin (8):
LOC8057403, LOC8065001, LOC8080206, LOC8054222, LOC8085908, LOC8062848, LOC8057697, LOC110434471

MapMan bin: Protein modification > phosphorylation > protein serine/threonine phosphatase superfamily > PPM/PP2C Mn/Mg-dependent phosphatase families > clade D phosphatase
Identifier: 18.4.25.2.4
Parent bin: Protein modification > phosphorylation > protein serine/threonine phosphatase superfamily > PPM/PP2C Mn/Mg-dependent phosphatase families
